Cytoskeleton organisation > microfilament network > actin polymerisation > fimbrin actin-crosslinking factor
Arabidopsis thaliana, MapMan bin assignment (MapMan store resource 532)

Identifier: 20.2.2.4
Parent bin: Cytoskeleton organisation > microfilament network > actin polymerisation

Genes assigned to this bin (5):
- FIM1 (fimbrin 1)
- AT5G48460 (Actin binding Calponin homology (CH) domain-containing protein)
- AT5G55400 (Actin binding Calponin homology (CH) domain-containing protein)
- AT2G04750 (Actin binding Calponin homology (CH) domain-containing protein)
- FIM5 (fimbrin-like protein 2)
